A KEGG organism pathway
Organism: Branchiostoma floridae (Florida lancelet) (Eukaryotes > Animals > other Chordates > Cephalochordates)
Derived from the reference map by orthology, which does not show that the pathway is active here.

Reactions
  OPC8-CoA => trans-2-Enoyl-OPC8-CoA. OPC8-CoA + FAD <=> trans-2-Enoyl-OPC8-CoA + FADH2 (R07888, EC 1.3.3.6). Catalysed by acyl-CoA oxidase: 118404016, 118404017, 118404019, 118405022, 118408839, 118408935, 118425694, 118422253, 118422279.
  3-Oxo-OPC8-CoA => OPC6-CoA. OPC6-CoA + Acetyl-CoA <=> CoA + 3-Oxo-OPC8-CoA (R07891, EC 2.3.1.16). Catalysed by acetyl-CoA acyltransferase 1: 118424439.
  OPC6-CoA => trans-2-Enoyl-OPC6-CoA. OPC6-CoA + FAD <=> trans-2-Enoyl-OPC6-CoA + FADH2 (R07892, EC 1.3.3.6). Catalysed by acyl-CoA oxidase: 118404016, 118404017, 118404019, 118405022, 118408839, 118408935, 118425694, 118422253, 118422279.
  3-Oxo-OPC6-CoA => OPC4-CoA. OPC4-CoA + Acetyl-CoA <=> CoA + 3-Oxo-OPC6-CoA (R07895, EC 2.3.1.16). Catalysed by acetyl-CoA acyltransferase 1: 118424439.
  OPC4-CoA => trans-2-Enoyl-OPC4-CoA. OPC4-CoA + FAD <=> trans-2-Enoyl-OPC4-CoA + FADH2 (R07896, EC 1.3.3.6). Catalysed by acyl-CoA oxidase: 118404016, 118404017, 118404019, 118405022, 118408839, 118408935, 118425694, 118422253, 118422279.
  3-Oxo-OPC4-CoA => (+)-7-Isojasmonic acid CoA. (+)-7-Isojasmonic acid CoA + Acetyl-CoA <=> CoA + 3-Oxo-OPC4-CoA (R07899, EC 2.3.1.16). Catalysed by acetyl-CoA acyltransferase 1: 118424439.
  (9Z,12Z,15Z)-Octadecatrienoic acid => Stearidonic acid. (9Z,12Z,15Z)-Octadecatrienoic acid + Reduced acceptor + Oxygen <=> Stearidonic acid + Acceptor + 2 H2O (R07861, EC 1.14.19.-). Catalysed by acyl-CoA 6-desaturase (Delta-6 desaturase): 118428221.
  Phosphatidylcholine => (9Z,12Z,15Z)-Octadecatrienoic acid. Phosphatidylcholine + H2O <=> 1-Acyl-sn-glycero-3-phosphocholine + (9Z,12Z,15Z)-Octadecatrienoic acid (R07859, EC 3.1.1.4). Catalysed by secretory phospholipase A2: 118411976, 118411979, 118412599, 118413000, 118407929, 118408049, 118424511, 118424625, 118424757, 118424759, 118424760, 118424762, 118426362, 118426731, 118418855, 118428251, 118428914; phospholipase B1, membrane-associated: 118404819, 118422874; cytosolic phospholipase A2: 118421715; calcium-independent phospholipase A2: 118429598; HRAS-like suppressor 3: 118431592, 118431594, 118431965.
  Phosphatidylcholine => (9Z,12Z,15Z)-Octadecatrienoic acid. Phosphatidylcholine + H2O <=> 2-Acyl-sn-glycero-3-phosphocholine + (9Z,12Z,15Z)-Octadecatrienoic acid (R07860, EC 3.1.1.32). Catalysed by HRAS-like suppressor 3: 118431592, 118431594, 118431965.

The pathway described above: alpha-Linolenic acid metabolism - Branchiostoma floridae (Florida lancelet)
KEGG pathway bfo00592
Class: Metabolism > Lipid metabolism
